Organism: Suricata suricatta. Proteins placed by automatic annotation (unreviewed entries).

Sub-pathway: N-formimidoyl-L-glutamate from L-histidine
Step 1 of 3: histidine ammonia-lyase (EC 4.3.1.3). Genes: HAL (A0A673T1I1)
  L-histidine = trans-urocanate + NH4(+) [RHEA:21232]
Step 2 of 3: urocanate hydratase (EC 4.2.1.49). Genes: UROC1 (A0A673U9A6)
  4-imidazolone-5-propanoate = trans-urocanate + H2O [RHEA:13101]
Step 3 of 3: imidazolonepropionase (EC 3.5.2.7). Genes: SNRPF (A0A673TCN3)
  4-imidazolone-5-propanoate + H2O = N-formimidoyl-L-glutamate [RHEA:23660]

Not placed at a step:
Other members. Genes: FTCD (A0A673VRS0)

Pathway: L-histidine degradation into L-glutamate (amino-acid degradation) in Suricata suricatta.
